Galactose metabolism in Polaromonas sp. JS666
Subsystem of KBase model GCF_000013865.1, a genome-scale metabolic model of Polaromonas sp. JS666. It holds 5 reactions and 8 genes.
The model file names no subsystems; reactions are grouped by the subsystem or pathway that their identifiers have in BiGG, VMH, KEGG or MetaCyc, so a group may be only a fragment of its pathway.

- ATP + D-Tagatose 6-phosphate ⇌ ADP + H+ + D-Tagatose 1,6-biphosphate in the cytosol. ATP:D-tagatose-6-phosphate 1-phosphotransferase (EC 2.7.1.11, 2.7.1.144, 2.7.1.56), encoded by BPRO_RS13700.
- D-Galactonate → H2O + 2-Dehydro-3-deoxy-D-galactonate in the cytosol. D-Galactonate hydro-lyase (EC 4.2.1.6), encoded by BPRO_RS22055.
- ATP + 2-Dehydro-3-deoxy-D-galactonate ⇌ ADP + H+ + 2-Dehydro-3-deoxy-D-galactonate 6-phosphate in the cytosol. ATP:2-dehydro-3-deoxy-galactonokinase (EC 2.7.1.178, 2.7.1.58), encoded by BPRO_RS17650.
- 2-Dehydro-3-deoxy-D-galactonate 6-phosphate ⇌ Pyruvate + Glyceraldehyde3-phosphate in the cytosol. 2-dehydro-3-deoxy-D-galactonate-6-phosphate D-glyceraldehyde-3-phosphate-lyase (pyruvate-forming) (EC 4.1.2.21, 4.1.2.55), encoded by BPRO_RS17655.
- UDP-glucose ⇌ UDP-galactose in the cytosol. UDPglucose 4-epimerase (EC 5.1.3.2), encoded by BPRO_RS20045 and BPRO_RS09420 and BPRO_RS19960 and BPRO_RS19910.